Ubiquinone biosynthesis in Sellimonas intestinalis VE303-03

Genome GCF_023008365.1 (Clostridia); 2 of 9 orthologous groups present.

- AarF, Probable protein kinase of UbiI (COG0661): K5I26_RS09000 (WP_053768792.1, 527 aa)
- UbiG, 2-polyprenyl-6-hydroxyphenol methylase (COG2227; EC 2.1.1.222): K5I26_RS09405 (WP_024732949.1, 255 aa), K5I26_RS14510 (WP_247210672.1, 1803 aa)
Not found in this genome: UbiC (COG3161), UbiA (COG0382), UbiD (COG0043), UbiX (COG0163), UbiH (COG0654), COQ7 (COG2941), COQ4 (COG5031)
